A KEGG organism pathway
Organism: Teichococcus cervicalis (Prokaryotes > Bacteria > Alphaproteobacteria > Roseomonas)
The steps and any description are KEGG's general ones. This genome's genes are matched to them by orthology.

## Reactions
4-Hydroxybenzoate + all-trans-Polyprenyl diphosphate => 4-Hydroxy-3-polyprenylbenzoate. all-trans-Polyprenyl diphosphate + 4-Hydroxybenzoate <=> 4-Hydroxy-3-polyprenylbenzoate + Diphosphate (R05000, EC 2.5.1.39). Catalysed by 4-hydroxybenzoate polyprenyltransferase: ubiA (PFY06_02245).
2-Polyprenyl-6-hydroxyphenol => 2-Polyprenyl-6-methoxyphenol. 2-Polyprenyl-6-hydroxyphenol + S-Adenosyl-L-methionine <=> 2-Polyprenyl-6-methoxyphenol + S-Adenosyl-L-homocysteine (R08769, EC 2.1.1.222). Catalysed by 2-polyprenyl-6-hydroxyphenyl methylase / 3-demethylubiquinone-9 3-methyltransferase: ubiG (PFY06_07870).
2-Polyprenyl-6-methoxyphenol => 2-Methoxy-6-all-trans-polyprenyl-1,4-benzoquinol. 2-Polyprenyl-6-methoxyphenol + Oxygen <=> 2-Methoxy-6-all-trans-polyprenyl-1,4-benzoquinol + H2O (R12658, EC 1.14.13.-). Catalysed by 2-octaprenyl-6-methoxyphenol hydroxylase: PFY06_04690.
3-Demethylubiquinol => Ubiquinol. S-Adenosyl-L-methionine + 3-Demethylubiquinol <=> S-Adenosyl-L-homocysteine + Ubiquinol (R12657, EC 2.1.1.64). Catalysed by 2-polyprenyl-6-hydroxyphenyl methylase / 3-demethylubiquinone-9 3-methyltransferase: ubiG.
Phylloquinone => Phylloquinol. Phylloquinone + NADH + H+ <=> Phylloquinol + NAD+ (R03816, EC 1.6.5.2). Catalysed by NAD(P)H dehydrogenase (quinone): wrbA (PFY06_20390).
Menaquinone => Menaquinol. Menaquinone + H+ + NADH <=> Menaquinol + NAD+ (R02964, EC 1.6.5.2). Catalysed by NAD(P)H dehydrogenase (quinone): wrbA.
3-(4-Hydroxyphenyl)pyruvate => Homogentisate. 3-(4-Hydroxyphenyl)pyruvate + Oxygen <=> Homogentisate + CO2 (R02521, EC 1.13.11.27). Catalysed by 4-hydroxyphenylpyruvate dioxygenase: hppD (PFY06_19515).
2-Polyprenyl-6-methoxyphenol + Oxygen <=> 2-Polyprenyl-6-methoxy-1,4-benzoquinone + H2O (R08773, EC 1.14.13.-). Catalysed by 2-octaprenyl-6-methoxyphenol hydroxylase: PFY06_04690.

This pathway is Ubiquinone and other terpenoid-quinone biosynthesis - Teichococcus cervicalis.
KEGG pathway rcv00130
Class: Metabolism > Metabolism of cofactors and vitamins

Ubiquinone (UQ), also called coenzyme Q, and plastoquinone (PQ) are electron carriers in oxidative phosphorylation and photosynthesis, respectively. The quinoid nucleus of ubiquinone is derived from the shikimate pathway; 4-hydroxybenzoate is directly formed from chorismate in bacteria, while it can be formed from either chorismate or tyrosine in yeast. The following biosynthesis of terpenoid moiety involves reactions of prenylation, decarboxylation, and three hydroxylations alternating with three methylations. The order of these reactions are somewhat different between bacteria and yeast. Phylloquinone (vitamin K1), menaquinone (vitamin K2), and tocopherol (vitamin E) are fat-soluble vitamins. Phylloquinone is a compound present in all photosynthetic plants serving as a cofactor for photosystem I-mediated electron transport. Menaquinone is an obligatory component of the electron-transfer pathway in bacteria.
